FAD biosynthesis in Actibacterium naphthalenivorans

Class: Cofactor biosynthesis. Proteins placed by automatic annotation (unreviewed entries).

Sub-pathway: FAD from FMN
Step 1 of 1: FAD synthase (EC 2.7.7.2); riboflavin kinase (EC 2.7.1.26). Genes: GGR17_000837 (A0A840CE15)
  FMN + ATP + H(+) = FAD + diphosphate [RHEA:17237]
  riboflavin + ATP = FMN + ADP + H(+) [RHEA:14357]
